Organism: Anaerococcus porci. Proteins placed by automatic annotation (unreviewed entries).

Sub-pathway: NH(3) and pyruvate from L-alanine
Step 1 of 1: alanine dehydrogenase (EC 1.4.1.1). Genes: ald (FYJ26_05420, A0A6N7VEI2)
  L-alanine + NAD(+) + H2O = pyruvate + NH4(+) + NADH + H(+) [RHEA:18405]

Pathway: L-alanine degradation via dehydrogenase pathway (amino-acid degradation) in Anaerococcus porci.
